L-lysine degradation via saccharopine pathway in Oceanicella actignis

Class: Amino-acid degradation. Proteins placed by automatic annotation (unreviewed entries).

Sub-pathway: glutaryl-CoA from L-lysine
Step 6 of 6: dihydrolipoyllysine-residue succinyltransferase (EC 2.3.1.61). Genes: SAMN05216200_103368 (A0A1M7SXB6)
  N(6)-[(R)-dihydrolipoyl]-L-lysyl-[protein] + succinyl-CoA = N(6)-[(R)-S(8)-succinyldihydrolipoyl]-L-lysyl-[protein] + CoA [RHEA:15213]
